TCA cycle in Saprospira grandis Lewin

Genome GCF_000250635.1 (Bacteroidota); 11 of 16 orthologous groups present.

- GltA, Citrate synthase (COG0372; EC 2.3.3.16): SGRA_RS11210 (WP_015692804.1, 440 aa)
- AcnA, Aconitase A (COG1048; EC 4.2.1.3): SGRA_RS16710 (WP_015693977.1, 759 aa)
- Icd, Isocitrate dehydrogenase (COG0538; EC 1.1.1.42): SGRA_RS12610 (WP_071823187.1, 406 aa)
- LeuB, Isocitrate dehydrogenase (COG0473; EC 1.1.1.42): SGRA_RS03105 (WP_014373697.1, 481 aa)
- SucA, 2-oxoglutarate dehydrogenase complex, dehydrogenase (E1) component (COG0567; EC 1.2.4.2): SGRA_RS08430 (WP_015692224.1, 922 aa)
- SucD, Succinyl-CoA synthetase, alpha subunit (COG0074; EC 6.2.1.5): SGRA_RS09070 (WP_015692359.1, 293 aa)
- SucC, Succinyl-CoA synthetase, beta subunit (COG0045; EC 6.2.1.5): SGRA_RS16800 (WP_015693998.1, 405 aa)
- SdhA, Succinate dehydrogenase, flavoprotein subunit (COG1053; EC 1.3.5.1): SGRA_RS10195 (WP_015692599.1, 667 aa)
- SdhB/FrdB, Succinate dehydrogenase, Fe-S protein subunit (COG0479; EC 1.3.5.1): SGRA_RS10200 (WP_015692600.1, 257 aa)
- FumC, Fumarase hydratase, class II (COG0114; EC 4.2.1.2): SGRA_RS07265 (WP_015691989.1, 463 aa)
- Mdh, Malate dehydrogenase (COG0039; EC 1.1.1.37): SGRA_RS04230 (WP_041329840.1, 317 aa)
Not found in this genome: AcnB (COG1049), IcdM (COG2838), TtdA (COG1951), FumA (COG1838), AllD (COG2055)
